A KEGG organism pathway
Organism: Blastococcus brunescens (Prokaryotes > Bacteria > Actinomycetota > Blastococcus)
The steps and any description are KEGG's general ones. This genome's genes are matched to them by orthology.

[Reactions]
5-Amino-6-(1-D-ribitylamino)uracil + L-3,4-Dihydroxybutan-2-one 4-phosphate => 6,7-Dimethyl-8-(D-ribityl)lumazine. 5-Amino-6-(1-D-ribitylamino)uracil + L-3,4-Dihydroxybutan-2-one 4-phosphate <=> 6,7-Dimethyl-8-(D-ribityl)lumazine + 2 H2O + Orthophosphate (R04457, EC 2.5.1.78). Catalysed by 6,7-dimethyl-8-ribityllumazine synthase: ribH (U6N30_12655).
FMN => Reduced FMN. Reduced FMN + NADP+ <=> FMN + NADPH + H+ (R05706, EC 1.5.1.38). Catalysed by FMN reductase: U6N30_16395.

The pathway described above: Riboflavin metabolism - Blastococcus brunescens
KEGG pathway bbrg00740
Class: Metabolism > Metabolism of cofactors and vitamins
